Organism: Gossypium hirsutum
Source: MapMan bin assignment (PLAZA 5.0)

Genes assigned to this bin (2):
- Gohir.A01G005900
- Gohir.D01G006000

MapMan bin: RNA processing > organelle machinery > pre-mRNA splicing > plastidial RNA splicing > splicing factor (OTP51)
Identifier: 16.11.4.1.4
Parent bin: RNA processing > organelle machinery > pre-mRNA splicing > plastidial RNA splicing
